L-methionine biosynthesis via salvage pathway in Psychrosphaera haliotis

Class: Amino-acid biosynthesis. Proteins placed by automatic annotation (unreviewed entries).

Sub-pathway: S-methyl-5-thio-alpha-D-ribose 1-phosphate from S-methyl-5'-thioadenosine (hydrolase route)
Step 1 of 2: adenosylhomocysteine nucleosidase (EC 3.2.2.9); methylthioadenosine nucleosidase (EC 3.2.2.16). Genes: mtnN (GNP35_10795, A0A6N8F8Q2)
  S-methyl-5'-thioadenosine + H2O = 5-(methylsulfanyl)-D-ribose + adenine [RHEA:13617]
  5'-deoxyadenosine + H2O = 5-deoxy-D-ribose + adenine [RHEA:29859]
  S-adenosyl-L-homocysteine + H2O = S-(5-deoxy-D-ribos-5-yl)-L-homocysteine + adenine [RHEA:17805]
